# Vesicle trafficking > post-Golgi trafficking > target membrane fusion > membrane fusion complexes > Qc-type SNARE components > SYP7-group component

Organism: Allium sativum
Source: MapMan bin assignment (PLAZA 5.0)

Genes assigned to this bin (3):
- Asa3G04048
- Asa8G05879
- Asa3G02948

Identifier: 22.3.5.1.4.3
Parent bin: Vesicle trafficking > post-Golgi trafficking > target membrane fusion > membrane fusion complexes > Qc-type SNARE components
